Pathway: One carbon pool by folate - Persephonella marina
KEGG pathway pmx00670
Organism: Persephonella marina (Prokaryotes > Bacteria > Aquificota > Persephonella)
Derived from the reference map by orthology, which does not show that the pathway is active here.
Class: Metabolism > Metabolism of cofactors and vitamins

## C1-unit interconversion, prokaryotes (module M00140, partly present)
1) Tetrahydrofolate <=> 5,10-Methylenetetrahydrofolate. 5,10-Methylenetetrahydrofolate + Glycine + H2O <=> Tetrahydrofolate + L-Serine (R00945, EC 2.1.2.1). Catalysed by glycine hydroxymethyltransferase: glyA (PERMA_1104).
2) 5,10-Methylenetetrahydrofolate <=> 5,10-Methenyltetrahydrofolate. 5,10-Methylenetetrahydrofolate + NADP+ <=> 5,10-Methenyltetrahydrofolate + NADPH (R01220, EC 1.5.1.5). Catalysed by methylenetetrahydrofolate dehydrogenase (NADP+) / methenyltetrahydrofolate cyclohydrolase: PERMA_1712.
3) 5,10-Methenyltetrahydrofolate <=> 10-Formyltetrahydrofolate. 5,10-Methenyltetrahydrofolate + H2O <=> 10-Formyltetrahydrofolate + H+ (R01655, EC 3.5.4.9). Catalysed by methylenetetrahydrofolate dehydrogenase (NADP+) / methenyltetrahydrofolate cyclohydrolase: PERMA_1712.
4) 10-Formyltetrahydrofolate <=> Tetrahydrofolate. Reaction R00943. No gene is listed for this step.

## Methionine degradation (module M00035, partly present)
1) L-Methionine => S-Adenosyl-L-methionine. Orthophosphate + Diphosphate + S-Adenosyl-L-methionine <=> ATP + L-Methionine + H2O (R00177, EC 2.5.1.6). Catalysed by S-adenosylmethionine synthetase: PERMA_0400, metK (PERMA_0559).
2) S-Adenosyl-L-methionine => S-Adenosyl-L-homocysteine. S-Adenosyl-L-methionine + DNA cytosine <=> S-Adenosyl-L-homocysteine + 5-Methylcytosine in DNA (R04858, EC 2.1.1.37). Catalysed by DNA (cytosine-5)-methyltransferase 1: PERMA_0251.
3) S-Adenosyl-L-homocysteine => L-Homocysteine. S-Adenosyl-L-homocysteine + H2O <=> Adenosine + L-Homocysteine (R00192, EC 3.13.2.1). Catalysed by adenosylhomocysteinase: ahcY (PERMA_0556).
4) L-Serine + L-Homocysteine => L-Cystathionine. Reaction R01290. No gene is listed for this step.

## Further reactions
5-Methyltetrahydrofolate <=> Tetrahydrofolate. 5-Methyltetrahydrofolate + L-Homocysteine <=> Tetrahydrofolate + L-Methionine (R00946, EC 2.1.1.13). Catalysed by 5-methyltetrahydrofolate--homocysteine methyltransferase: metH (PERMA_1670).
5,10-Methylenetetrahydrofolate <=> Tetrahydrofolate. 5,10-Methylenetetrahydrofolate + dUMP + NADPH + H+ <=> Tetrahydrofolate + dTMP + NADP+ (R06613, EC 2.1.1.148). Catalysed by thymidylate synthase (FAD): PERMA_1648.
5,10-Methylenetetrahydrofolate => 5-Methyltetrahydrofolate. 5-Methyltetrahydrofolate + NAD+ <=> 5,10-Methylenetetrahydrofolate + NADH + H+ (R07168, EC 1.5.1.54). Catalysed by methylenetetrahydrofolate reductase (NADH): metF (PERMA_0068).
Folinic acid => 5,10-Methenyltetrahydrofolate. ATP + Folinic acid + H+ <=> ADP + Orthophosphate + 5,10-Methenyltetrahydrofolate (R02301, EC 6.3.3.2). Catalysed by 5-formyltetrahydrofolate cyclo-ligase: PERMA_0070.
5,10-Methenyltetrahydrofolate => Tetrahydrofolate. 5'-Phosphoribosylglycinamide + 5,10-Methenyltetrahydrofolate + H2O <=> 5'-Phosphoribosyl-N-formylglycinamide + Tetrahydrofolate (R04326, EC 2.1.2.2). Catalysed by phosphoribosylglycinamide formyltransferase 1: purN (PERMA_0010).
10-Formyltetrahydrofolate <=> Tetrahydrofolate. 10-Formyltetrahydrofolate + 5'-Phosphoribosylglycinamide <=> Tetrahydrofolate + 5'-Phosphoribosyl-N-formylglycinamide (R04325, EC 2.1.2.2). Catalysed by phosphoribosylglycinamide formyltransferase 1: purN.
10-Formyltetrahydrofolate <=> Tetrahydrofolate. 10-Formyltetrahydrofolate + 1-(5'-Phosphoribosyl)-5-amino-4-imidazolecarboxamide <=> Tetrahydrofolate + 1-(5'-Phosphoribosyl)-5-formamido-4-imidazolecarboxamide (R04560, EC 2.1.2.3). Catalysed by phosphoribosylaminoimidazolecarboxamide formyltransferase / IMP cyclohydrolase: purH (PERMA_1500).

## Other genes on the map
lpdA (PERMA_0560): dihydrolipoyl dehydrogenase [K00382; EC 1.8.1.4]
gcvH (PERMA_0108): glycine cleavage system H protein [K02437]
